Citrate cycle (TCA cycle) - Bicyclus anynana (squinting bush brown)
KEGG pathway bany00020
Organism: Bicyclus anynana (squinting bush brown) (Eukaryotes > Animals > Insects > Lepidoptera)
Derived from the reference map by orthology, which does not show that the pathway is active here.
Class: Metabolism > Carbohydrate metabolism

The citrate cycle (TCA cycle, Krebs cycle) is an important aerobic pathway for the final steps of the oxidation of carbohydrates and fatty acids. The cycle starts with acetyl-CoA, the activated form of acetate, derived from glycolysis and pyruvate oxidation for carbohydrates and from beta oxidation of fatty acids. The two-carbon acetyl group in acetyl-CoA is transferred to the four-carbon compound of oxaloacetate to form the six-carbon compound of citrate. In a series of reactions two carbons in citrate are oxidized to CO2 and the reaction pathway supplies NADH for use in the oxidative phosphorylation and other metabolic processes. The pathway also supplies important precursor metabolites including 2-oxoglutarate. At the end of the cycle the remaining four-carbon part is transformed back to oxaloacetate. According to the genome sequence data, many organisms seem to lack genes for the full cycle, but contain genes for specific segments.

Citrate cycle (TCA cycle, Krebs cycle) (module M00009, complete in this genome)
(1) Acetyl-CoA + Oxaloacetate <=> Citrate. Citrate + CoA <=> Acetyl-CoA + H2O + Oxaloacetate (R00351, EC 2.3.3.1). Catalysed by citrate synthase: kdn (112053528).
(2) Citrate <=> Isocitrate. Citrate <=> cis-Aconitate + H2O (R01325, EC 4.2.1.3). Catalysed by aconitate hydratase: mAcon1 (112046502), 112055970. Then: Isocitrate <=> cis-Aconitate + H2O (R01900, EC 4.2.1.3). Catalysed by aconitate hydratase: mAcon1, 112055970. Alternatively: Citrate <=> Isocitrate (R01324, EC 4.2.1.3). Catalysed by aconitate hydratase: mAcon1, 112055970.
(3) Isocitrate => 2-Oxoglutarate. Isocitrate + NADP+ <=> Oxalosuccinate + NADPH + H+ (R01899, EC 1.1.1.42). Catalysed by isocitrate dehydrogenase: 112051427, Idh (112054719). Then: Oxalosuccinate <=> 2-Oxoglutarate + CO2 (R00268, EC 1.1.1.42). Catalysed by isocitrate dehydrogenase: 112051427, Idh. Alternatively: Isocitrate + NADP+ <=> 2-Oxoglutarate + CO2 + NADPH + H+ (R00267, EC 1.1.1.42). Catalysed by isocitrate dehydrogenase: 112051427, Idh. Alternatively: Isocitrate + NAD+ <=> 2-Oxoglutarate + CO2 + NADH + H+ (R00709, EC 1.1.1.41). Catalysed by isocitrate dehydrogenase (NAD+): Idh3b (112047847), Idh3a (112049313), Idh3g (112052021).
(4) 2-Oxoglutarate + Enzyme N6-(lipoyl)lysine => [Dihydrolipoyllysine-residue succinyltransferase] S-succinyldihydrolipoyllysine. 2-Oxoglutarate + Thiamin diphosphate <=> 3-Carboxy-1-hydroxypropyl-ThPP + CO2 (R00621, EC 1.2.4.2). Catalysed by 2-oxoglutarate dehydrogenase E1 component: Nc73EF (112055393). Then: 3-Carboxy-1-hydroxypropyl-ThPP + Enzyme N6-(lipoyl)lysine <=> [Dihydrolipoyllysine-residue succinyltransferase] S-succinyldihydrolipoyllysine + Thiamin diphosphate (R03316, EC 1.2.4.2). Catalysed by 2-oxoglutarate dehydrogenase E1 component: Nc73EF. Alternatively: 2-Oxoglutarate + Enzyme N6-(lipoyl)lysine <=> [Dihydrolipoyllysine-residue succinyltransferase] S-succinyldihydrolipoyllysine + CO2 (R01700, EC 1.2.4.2). Catalysed by 2-oxoglutarate dehydrogenase E1 component: Nc73EF.
(5) [Dihydrolipoyllysine-residue succinyltransferase] S-succinyldihydrolipoyllysine <=> Succinyl-CoA + Enzyme N6-(dihydrolipoyl)lysine. Succinyl-CoA + Enzyme N6-(dihydrolipoyl)lysine <=> CoA + [Dihydrolipoyllysine-residue succinyltransferase] S-succinyldihydrolipoyllysine (R02570, EC 2.3.1.61). Catalysed by 2-oxoglutarate dehydrogenase E2 component (dihydrolipoamide succinyltransferase): 112045805, 112057507.
(6) Enzyme N6-(dihydrolipoyl)lysine <=> Enzyme N6-(lipoyl)lysine. Enzyme N6-(dihydrolipoyl)lysine + NAD+ <=> Enzyme N6-(lipoyl)lysine + NADH + H+ (R07618, EC 1.8.1.4). Catalysed by dihydrolipoyl dehydrogenase: DLDH (112043716).
(7) Succinyl-CoA <=> Succinate. GTP + Succinate + CoA <=> GDP + Orthophosphate + Succinyl-CoA (R00432, EC 6.2.1.4). Catalysed by succinyl-CoA synthetase alpha subunit: Scsalpha1 (112050670); succinyl-CoA synthetase beta subunit: ScsbetaA (112047279), ScsbetaG (112051781). Alternatively: ITP + Succinate + CoA <=> IDP + Orthophosphate + Succinyl-CoA (R00727, EC 6.2.1.4). Catalysed by succinyl-CoA synthetase alpha subunit: Scsalpha1; succinyl-CoA synthetase beta subunit: ScsbetaA, ScsbetaG.
(8) Succinate <=> Fumarate. Quinone + Succinate <=> Hydroquinone + Fumarate (R02164, EC 1.3.5.1). Catalysed by succinate dehydrogenase (ubiquinone) flavoprotein subunit: SdhA (112049050); succinate dehydrogenase (ubiquinone) iron-sulfur subunit: SdhB (112050282), 112057102; succinate dehydrogenase (ubiquinone) cytochrome b560 subunit: 112050411; succinate dehydrogenase (ubiquinone) membrane anchor subunit: SdhD (112054582), 128198112, 128198115.
(9) Fumarate <=> (S)-Malate. (S)-Malate <=> Fumarate + H2O (R01082, EC 4.2.1.2). Catalysed by fumarate hydratase, class II: 112047557.
(10) (S)-Malate <=> Oxaloacetate. (S)-Malate + NAD+ <=> Oxaloacetate + NADH + H+ (R00342, EC 1.1.1.37). Catalysed by malate dehydrogenase: Mdh1 (112044575); malate dehydrogenase: 112043590, Mdh2 (112045905), 112048982, 112050325, 112051891.

Pyruvate oxidation, pyruvate => acetyl-CoA (module M00307, complete in this genome)
(1) Pyruvate + Thiamin diphosphate => 2-(alpha-Hydroxyethyl)thiamine diphosphate. Pyruvate + Thiamin diphosphate <=> 2-(alpha-Hydroxyethyl)thiamine diphosphate + CO2 (R00014, EC 1.2.4.1). Catalysed by pyruvate dehydrogenase E1 component subunit alpha: L(b002) (112049153); pyruvate dehydrogenase E1 component subunit beta: Pdhb (112046964).
(2) 2-(alpha-Hydroxyethyl)thiamine diphosphate + Enzyme N6-(lipoyl)lysine <=> [Dihydrolipoyllysine-residue acetyltransferase] S-acetyldihydrolipoyllysine + Thiamin diphosphate (R03270, EC 1.2.4.1). Catalysed by pyruvate dehydrogenase E1 component subunit alpha: L(b002); pyruvate dehydrogenase E1 component subunit beta: Pdhb.
(3) [Dihydrolipoyllysine-residue acetyltransferase] S-acetyldihydrolipoyllysine <=> Acetyl-CoA + Enzyme N6-(dihydrolipoyl)lysine. Acetyl-CoA + Enzyme N6-(dihydrolipoyl)lysine <=> CoA + [Dihydrolipoyllysine-residue acetyltransferase] S-acetyldihydrolipoyllysine (R02569, EC 2.3.1.12). Catalysed by pyruvate dehydrogenase E2 component (dihydrolipoyllysine-residue acetyltransferase): muc (112045257).
* Alternative to steps 1-3: Pyruvate => Acetyl-CoA. Pyruvate + CoA + NAD+ <=> Acetyl-CoA + CO2 + NADH + H+ (R00209, EC 1.2.1.104). Catalysed by pyruvate dehydrogenase E1 component subunit alpha: L(b002); pyruvate dehydrogenase E1 component subunit beta: Pdhb; dihydrolipoyl dehydrogenase: DLDH; pyruvate dehydrogenase E2 component (dihydrolipoyllysine-residue acetyltransferase): muc.
(4) Enzyme N6-(dihydrolipoyl)lysine <=> Enzyme N6-(lipoyl)lysine. Reaction R07618 (DLDH), as in step 6 of module M00009.

Further reactions
* Acetyl-CoA + Oxaloacetate <=> Citrate. ATP + Citrate + CoA <=> ADP + Orthophosphate + Acetyl-CoA + Oxaloacetate (R00352, EC 2.3.3.8). Catalysed by ATP citrate (pro-S)-lyase: 112054577, 128199609.
* Oxaloacetate => Phosphoenolpyruvate. GTP + Oxaloacetate <=> GDP + Phosphoenolpyruvate + CO2 (R00431, EC 4.1.1.32). Catalysed by phosphoenolpyruvate carboxykinase (GTP): 112049082.
* Oxaloacetate => Phosphoenolpyruvate. ITP + Oxaloacetate <=> IDP + Phosphoenolpyruvate + CO2 (R00726, EC 4.1.1.32). Catalysed by phosphoenolpyruvate carboxykinase (GTP): 112049082.
* Pyruvate => Oxaloacetate. ATP + Pyruvate + HCO3- <=> ADP + Orthophosphate + Oxaloacetate (R00344, EC 6.4.1.1). Catalysed by pyruvate carboxylase: PCB (112057834).

Modules complete in this genome
* Citrate cycle, first carbon oxidation, oxaloacetate => 2-oxoglutarate (M00010)
* Citrate cycle, second carbon oxidation, 2-oxoglutarate => oxaloacetate (M00011)
* Gluconeogenesis, oxaloacetate => fructose-6P (M00003)
* Citrate cycle (TCA cycle, Krebs cycle) (M00009)
* Pyruvate oxidation, pyruvate => acetyl-CoA (M00307)
